A KEGG organism pathway
Organism: Pecten maximus (king scallop) (Eukaryotes > Animals > other Protostomes > Mollusks)
Derived from the reference map by orthology, which does not show that the pathway is active here.

## Genes
- 117334076: ubiquitin-conjugating enzyme E2 R [K02207; EC 2.3.2.23]
- 117340877: ubiquitin-large subunit ribosomal protein L40e [K02927]
- 117322935: ubiquitin-40S ribosomal protein S27a [K02977]
- 117335666: S-phase kinase-associated protein 1 [K03094]
- 117327240: TNF receptor-associated factor 6 [K03175; EC 2.3.2.27]
- 117331379: LOW QUALITY PROTEIN: ubiquitin-like modifier-activating enzyme 1 [K03178; EC 6.2.1.45]
- 117322387: cullin 1 [K03347]
- 117323663: anaphase-promoting complex subunit 1-like [K03348]
- 117321842: anaphase-promoting complex subunit 2-like [K03349]
- 117317549: cell division cycle protein 27 homolog isoform X1 [K03350]
- 117340064: anaphase-promoting complex subunit 4-like [K03351]
- 117322023: anaphase-promoting complex subunit 5-like [K03352]
- 117342108: cell division cycle protein 16 homolog [K03353]
- 117333093: anaphase-promoting complex subunit 7-like [K03354]
- 117339842: cell division cycle protein 23 homolog [K03355]
- 117328923: anaphase-promoting complex subunit 10-like [K03357]
- 117334612: anaphase-promoting complex subunit 11 [K03358]
- 117340071: F-box/WD repeat-containing protein 1A-like isoform X1 [K03362]
- 117326094: cell division cycle protein 20 homolog isoform X1 [K03363]
- 117326364: cell division cycle protein 20 homolog [K03363]
- 117342320: cell division cycle protein 20 homolog [K03363]
- 117325509: cell division cycle 20-like protein 1, cofactor of APC complex [K03364]
- 117328726: E3 ubiquitin-protein ligase RBX1 [K03868; EC 2.3.2.32]
- 117341627: cullin-3-A-like [K03869]
- 117343703: cullin 2 [K03870]
- 117321816: von Hippel-Lindau disease tumor suppressor-like [K03871]
- 117336412: von Hippel-Lindau disease tumor suppressor-like [K03871]
- 117325255: elongin-C [K03872]
- 117333550: elongin-B-like [K03873]
- 117325596: F-box and leucine-rich repeat protein 1 (S-phase kinase-associated protein 2) [K03875]
- 117325780: mitogen-activated protein kinase kinase kinase 1 [K04416; EC 2.7.11.25]
- 117335723: E3 ubiquitin-protein ligase SIAH1 [K04506; EC 2.3.2.27]
- 117333222: ubiquitin-conjugating enzyme E2 L3 [K04552; EC 2.3.2.23]
- 117344475: ubiquitin-conjugating enzyme E2 J2 [K04554; EC 2.3.2.23]
- 117317786: ubiquitin-conjugating enzyme E2 G2 [K04555; EC 2.3.2.23]
- 117328065: parkin [K04556; EC 2.3.2.31]
- 117329916: ubiquitin-conjugating enzyme (huntingtin interacting protein 2) [K04649; EC 2.3.2.23]
- 117330404: E3 ubiquitin ligase SMURF1/2 [K04678; EC 2.3.2.26]
- 117334643: E3 SUMO-protein ligase PIAS1 [K04706; EC 2.3.2.-]
- 117340223: E3 ubiquitin-protein ligase CBL [K04707; EC 2.3.2.27]
- 117337496: NEDD4-like E3 ubiquitin-protein ligase WWP1 [K05633; EC 2.3.2.26]
- 117337276: ubiquitin-conjugating enzyme E2 C [K06688; EC 2.3.2.23]
- 117327293: ubiquitin-conjugating enzyme E2-17 kDa-like [K06689; EC 2.3.2.23]
- 117330341: ubiquitin-conjugating enzyme E2 4-like [K06689; EC 2.3.2.23]
- 117339623: Rho-related BTB domain-containing protein 1/2 [K07868]
- 117337138: STIP1 homology and U-box containing protein 1 [K09561; EC 2.3.2.27]
- 117319578: DNA damage-binding protein 2-like [K10140]
- 117345015: DNA damage-binding protein 2-like [K10140]
- 117321555: E3 ubiquitin-protein ligase RFWD2 [K10143; EC 2.3.2.27]
- 117320054: RING finger and CHY zinc finger domain-containing protein 1 [K10144; EC 2.3.2.27]
- 117326909: probable E3 ubiquitin ligase complex SCF subunit sconB [K10260]
- 117331307: beta-TrCP-like [K10260]
- 117332482: F-box and WD-40 domain protein 8 [K10264]
- 117325955: F-box protein 4 [K10291]
- 117332533: uncharacterized protein LOC117332533 [K10447]
- 117333836: kelch-like protein 26 [K10447]
- 117325212: DNA excision repair protein ERCC-8-like [K10570]
- 117335023: de-etiolated-1 [K10571]
- 117329322: ubiquitin-conjugating enzyme E2-17 kDa isoform X1 [K10573; EC 2.3.2.23]
- 117333080: ubiquitin-conjugating enzyme E2 G1 [K10575; EC 2.3.2.23]
- 117331465: ubiquitin-conjugating enzyme E2 H [K10576; EC 2.3.2.23]
- 117329954: ubiquitin-conjugating enzyme E2 I [K10577]
- 117327158: ubiquitin-conjugating enzyme E2 J1 [K10578; EC 2.3.2.23]
- 117336172: ubiquitin-conjugating enzyme E2 M [K10579; EC 2.3.2.34]
- 117330293: ubiquitin-conjugating enzyme E2 N-like [K10580; EC 2.3.2.23]
- 117325597: ubiquitin-conjugating enzyme E2 O [K10581; EC 2.3.2.24]
- 117335612: ubiquitin-conjugating enzyme E2 S [K10583; EC 2.3.2.23]
- 117326045: ubiquitin-conjugating enzyme E2 U [K10584; EC 2.3.2.23]
- 117322284: ubiquitin-conjugating enzyme E2 Z [K10585; EC 2.3.2.23]
- 117323991: baculoviral IAP repeat-containing protein 6 (apollon) [K10586; EC 2.3.2.23]
- 117328943: ubiquitin-protein ligase E3 A [K10587; EC 2.3.2.26]
- 117333257: ubiquitin-protein ligase E3 B [K10588; EC 2.3.2.26]
- 117326433: ubiquitin-protein ligase E3 C [K10589; EC 2.3.2.26]
- 117342737: E3 ubiquitin-protein ligase TRIP12 [K10590; EC 2.3.2.26]
- 117334054: E3 ubiquitin-protein ligase NEDD4 [K10591; EC 2.3.2.26]
- 117330904: E3 ubiquitin-protein ligase HUWE1 [K10592; EC 2.3.2.26]
- 117316586: E3 ubiquitin-protein ligase EDD1 [K10593; EC 2.3.2.26]
- 117329796: LOW QUALITY PROTEIN: E3 ubiquitin-protein ligase HERC2-like [K10595; EC 2.3.2.26]
- 117329251: ubiquitin conjugation factor E4 A [K10596; EC 2.3.2.27]
- 117344859: ubiquitin conjugation factor E4 B [K10597; EC 2.3.2.27]
- 117337829: peptidyl-prolyl cis-trans isomerase-like 2 [K10598; EC 5.2.1.8]
- 117333432: pre-mRNA-processing factor 19-like [K10599; EC 2.3.2.27]
- 117339439: U-box domain-containing protein 5 [K10600; EC 2.3.2.27]
- 117343823: uncharacterized protein LOC117343823 [K10605; EC 2.3.2.27]
- 117323406: E3 ubiquitin-protein ligase FANCL-like [K10606; EC 2.3.2.27]
- 117333575: tripartite motif-containing protein 37 [K10608; EC 2.3.2.27]
- 117341593: cullin-4A-like [K10609]
- 117336731: DNA damage-binding protein 1-like [K10610]
- 117342911: RING-box protein 2 [K10611]
- 117327897: cullin-5-like isoform X1 [K10612]
- 117323482: E3 ubiquitin-protein ligase HERC4 [K10615; EC 2.3.2.26]
- 117323935: ubiquitin-like 1-activating enzyme E1 A [K10684; EC 6.2.1.45]
- 117337850: ubiquitin-like 1-activating enzyme E1 B [K10685; EC 6.2.1.45]
- 117331340: NEDD8-activating enzyme E1 [K10686; EC 6.2.1.64]
- 117318142: ubiquitin-conjugating enzyme E2 F [K10687; EC 2.3.2.34]
- 117325297: ubiquitin-conjugating enzyme E2 W [K10688; EC 2.3.2.23, 2.3.2.25]
- 117334406: ubiquitin-activating enzyme E1-like protein 2 [K10699; EC 6.2.1.45]
- 117341460: anaphase-promoting complex subunit 13-like [K12456]
- 117329780: anaphase-promoting complex subunit 15-like [K25228]

Name of this pathway: Ubiquitin mediated proteolysis - Pecten maximus (king scallop)
KEGG pathway pmax04120
Class: Genetic Information Processing > Folding, sorting and degradation
